Molybdopterin biosynthesis in Propionibacterium ruminifibrarum

Class: Cofactor biosynthesis. Proteins placed by automatic annotation (unreviewed entries).

Member: molybdopterin molybdotransferase (EC 2.10.1.1). Genes: PROPJV5_1454 (A0A375I5D6), PROPJV5_1976 (A0A375I6Y0)
  adenylyl-molybdopterin + molybdate = Mo-molybdopterin + AMP + H(+) [RHEA:35047]
Member: GTP 3',8-cyclase (EC 4.1.99.22). Genes: moaA (PROPJV5_2360, A0A375I3D9)
  GTP + AH2 + S-adenosyl-L-methionine = (8S)-3',8-cyclo-7,8-dihydroguanosine 5'-triphosphate + 5'-deoxyadenosine + L-methionine + A + H(+) [RHEA:49576]
Other members. Genes: PROPJV5_1977 (A0A375I2E0), PROPJV5_1979 (A0A375I4D6)
